Organism: Camarhynchus parvulus. Proteins placed by automatic annotation (unreviewed entries).

Member: [heparan sulfate]-glucosamine N-sulfotransferase (EC 2.8.2.8). Genes: NDST1 (A0A8C3NCQ5)
  alpha-D-glucosaminyl-[heparan sulfate](n) + 3'-phosphoadenylyl sulfate = N-sulfo-alpha-D-glucosaminyl-[heparan sulfate](n) + adenosine 3',5'-bisphosphate + 2 H(+) [RHEA:21980]
Other members. Genes: LOC115902922 (A0A8C3M770), NDST2 (A0A8C3M9S0), LOC115902959 (A0A8C3MBF0)

Pathway: heparin biosynthesis (glycan metabolism) in Camarhynchus parvulus.
